Organism: Helianthus annuus. Proteins placed by automatic annotation (unreviewed entries).

Sub-pathway: D-glucuronate from myo-inositol
Step 1 of 1: inositol oxygenase (EC 1.13.99.1). Genes: HannXRQ_Chr13g0418101 (A0A251SVL0), MIOX1 (HannXRQ_Chr13g0419041, A0A251SWJ6), HannXRQ_Chr13g0418111 (A0A251SX95), MIOX4 (HannXRQ_Chr06g0172121, A0A251UHB8), HannXRQ_Chr04g0111101 (A0A251V0C1), HannXRQ_Chr04g0111091 (A0A251V1E1)
  myo-inositol + O2 = D-glucuronate + H2O + H(+) [RHEA:23696]

Pathway: myo-inositol degradation into D-glucuronate (polyol metabolism) in Helianthus annuus.
